Glycine and Serine Metabolism in Sphingomonas adhaesiva NBRC 15099
Subsystem of EMBL GEMs Sphingomonas adhaesiva NBRC 15099, a genome-scale metabolic model of Sphingomonas adhaesiva NBRC 15099. It holds 9 reactions and 8 genes.
The model file names no subsystems; reactions are grouped by the subsystem or pathway that their identifiers have in BiGG, VMH, KEGG or MetaCyc, so a group may be only a fragment of its pathway.

reaction | equation | compartment | EC | gene rule | PMID
D-serine dehydrogenase | NADP+ + D-Serine <-> 2-Aminomalonate semialdehyde + H+ + NADPH | cytosol | - | WP_066711387.1 | -
L-serine dehydrogenase | NADP+ + L-Serine <-> 2-Aminomalonate semialdehyde + H+ + NADPH | cytosol | 1.1.1.276 | WP_066710985.1 or WP_066711387.1 | -
Glycerate kinase | ATP + (R)-Glycerate -> D-Glycerate 2-phosphate + ADP + H+ | cytosol | 2.7.1.31 | - | -
Phosphoglycerate dehydrogenase | 3-Phospho-D-glycerate + NAD+ -> 3-Phosphohydroxypyruvate + H+ + NADH | cytosol | 1.1.1.95 | WP_066710936.1 | -
Phosphoserine transaminase | 3-Phosphohydroxypyruvate + L-Glutamate -> 2-Oxoglutarate + O-Phospho-L-serine | cytosol | 2.6.1.52 | WP_066710934.1 | -
Phosphoserine phosphatase (L-serine) | H2O + O-Phospho-L-serine -> Phosphate + L-Serine | cytosol | 3.1.3.3 | WP_066712661.1 | -
Glycine hydroxymethyltransferase, reversible | L-Serine + 5,6,7,8-Tetrahydrofolate <-> Glycine + H2O + 5,10-Methylenetetrahydrofolate | cytosol | 2.1.2.1 | WP_066711835.1 | -
Glycine C-acetyltransferase | Acetyl-CoA + Glycine <-> L-2-Amino-3-oxobutanoate + CoA | cytosol | 2.3.1.37 | WP_066708503.1 | -
L-serine deaminase | L-Serine -> Ammonium + Pyruvate | cytosol | 4.3.1.19 | WP_066711239.1 | -

Genes: WP_066711387.1, WP_066711835.1, WP_066708503.1, WP_066710985.1, WP_066710936.1, WP_066710934.1, WP_066712661.1, WP_066711239.1